# Homologous recombination - Hydrogenophaga pseudoflava
KEGG pathway hpse03440
Organism: Hydrogenophaga pseudoflava (Prokaryotes > Bacteria > Betaproteobacteria > Hydrogenophaga)
The steps and any description are KEGG's general ones. This genome's genes are matched to them by orthology.
Class: Genetic Information Processing > Replication and repair

[Genes]
* recJ (HPF_19155): Single-stranded-DNA-specific exonuclease RecJ [K07462; EC 3.1.-.-]
* HPF_11815: single-stranded DNA-binding protein [K03111]
* ssbB (HPF_14055): Single-stranded DNA-binding protein SsbB [K03111]
* ssb1 (HPF_22170): Single-stranded DNA-binding protein [K03111]
* ssb2 (HPF_23410): Single-stranded DNA-binding protein [K03111]
* recO (HPF_18640): DNA repair protein RecO [K03584]
* recR (HPF_14290): Recombination protein RecR [K06187]
* HPF_22850: recombinase A [K03553]
* polA (HPF_09340): DNA polymerase I [K02335; EC 2.7.7.7]
* ruvA (HPF_20770): Holliday junction ATP-dependent DNA helicase RuvA [K03550]
* ruvB (HPF_20760): Holliday junction ATP-dependent DNA helicase RuvB [K03551; EC 5.6.2.4]
* ruvC (HPF_04080): Crossover junction endodeoxyribonuclease RuvC [K01159; EC 3.1.21.10]
* recG (HPF_02910): ATP-dependent DNA helicase RecG [K03655; EC 5.6.2.4]
* HPF_06150: Divergent AAA domain protein [K03655; EC 5.6.2.4]
* dnaE1 (HPF_16190): DNA polymerase III subunit alpha [K02337; EC 2.7.7.7]
* dnaN (HPF_00010): DNA polymerase III subunit beta [K02338; EC 2.7.7.7]
* dnaX (HPF_14300): DNA polymerase III subunit tau [K02343; EC 2.7.7.7]
* holA (HPF_21905): DNA polymerase III subunit delta [K02340; EC 2.7.7.7]
* holB (HPF_11890): DNA polymerase III subunit delta' [K02341; EC 2.7.7.7]
* polC1 (HPF_00405): DNA polymerase III PolC-type [K02342; EC 2.7.7.7]
* polC2 (HPF_02310): DNA polymerase III PolC-type [K02342; EC 2.7.7.7]
* polC3 (HPF_09900): DNA polymerase III PolC-type [K02342; EC 2.7.7.7]
* dnaQ (HPF_14645): DNA polymerase III subunit epsilon [K02342; EC 2.7.7.7]
* polC4 (HPF_20040): DNA polymerase III PolC-type [K02342; EC 2.7.7.7]
* HPF_13605: DNA polymerase III subunit chi [K02339; EC 2.7.7.7]
* priA (HPF_21380): Primosomal protein N' [K04066; EC 5.6.2.4]
* priB (HPF_09935): Primosomal replication protein n [K02686]
